Organism: Aureibaculum algae 10Alg 115, genome GCF_006065315.1 (Bacteroidota); 6 of 9 orthologous groups of one pathway present.

- SecA, Preprotein translocase subunit SecA (COG0653): FF125_RS13900 (WP_138950329.1, 1112 aa)
- SecE, Preprotein translocase subunit SecE (COG0690): FF125_RS14995 (WP_138950527.1, 64 aa)
- SecY, Preprotein translocase subunit SecY (COG0201): FF125_RS16990 (WP_138950905.1, 445 aa)
- Srp, Signal recognition particle GTPase Srp/Ffh (COG0541): FF125_RS15730 (WP_138950681.1, 442 aa)
- FtsY, Signal recognition particle GTPase FtsY (COG0552): FF125_RS05635 (WP_138948852.1, 317 aa)
- YidC, Membrane protein insertase Oxa1/YidC/SpoIIIJ (COG0706): FF125_RS08645 (WP_138949391.1, 636 aa)
Not found in this genome: SecB (COG1952), SecG (COG1314), Oxa1 (COG1422)

Pathway or system: Sec pathway.
